Heme O biosynthesis in Paenirhizobium selenitireducens ATCC BAA-1503

Class: Porphyrin-containing compound metabolism. Proteins placed by automatic annotation (unreviewed entries).

Sub-pathway: heme O from protoheme
Step 1 of 1: heme o synthase (EC 2.5.1.141). Genes: ctaB (RHIZ70_4074, A0A376AKL7)
  heme b + (2E,6E)-farnesyl diphosphate + H2O = Fe(II)-heme o + diphosphate [RHEA:28070]
